A KEGG organism pathway
Organism: Meriones unguiculatus (Mongolian gerbil) (Eukaryotes > Animals > Mammals > Rodents)
Derived from the reference map by orthology, which does not show that the pathway is active here.

## Interactions and regulation (reference wiring, genes placed by orthology)
  Key: -> activation, -| inhibition, => induced expression, =| repressed expression, --- binding, -+- dissociation, ..> indirect effect, -/- lost interaction, ... state change.
  Cd80/Cd86 -> Cd28
  Faslg -> Fas

## Genes
  Ins (110547298): insulin [K04526]
  Gad1 (110549838): glutamate decarboxylase 1 [K01580; EC 4.1.1.15]
  Gad2 (110565931): glutamate decarboxylase 2 [K01580; EC 4.1.1.15]
  Ptprn (110539330): receptor-type tyrosine-protein phosphatase-like N isoform X1 [K07817; EC 3.1.3.48]
  Ptprn2 (110551806): receptor-type tyrosine-protein phosphatase N2 isoform X1 [K07817; EC 3.1.3.48]
  Cpe (110549041): carboxypeptidase E [K01294; EC 3.4.17.10]
  Hspd1 (110551641): 60 kDa heat shock protein, mitochondrial [K04077; EC 5.6.1.7]
  Ica1 (110551573): islet cell autoantigen 1 isoform X1 [K19863]
  110543060: MHC class II antigen [K06752]
  110543088: MHC class II antigen [K06752]
  110543117: MHC class II antigen [K06752]
  110543181: MHC class II antigen [K06752]
  110543223: MHC class II antigen [K06752]
  110543234: MHC class II antigen [K06752]
  110543301: MHC class II antigen [K06752]
  110543331: MHC class II antigen [K06752]
  110544088: MHC class II antigen [K06752]
  110542965: MHC class II antigen [K06752]
  110543034: MHC class II antigen [K06752]
  Cd80 (110555398): T-lymphocyte activation antigen CD80 isoform X1 [K05412]
  Cd86 (110540129): T-lymphocyte activation antigen CD86 isoform X1 [K05413]
  Cd28 (110554770): T-cell-specific surface glycoprotein CD28 [K06470]
  Il12a (110557307): interleukin-12 subunit alpha [K05406]
  Il12b (110548438): interleukin-12 subunit beta [K05425]
  Il2 (110545874): interleukin-2 [K05429]
  110560079: interleukin 2 [K05429]
  Ifng (110561827): interferon gamma [K04687]
  110557144: MHC class I antigen [K06751]
  110557146: MHC class I antigen [K06751]
  110562341: MHC class I antigen [K06751]
  110563045: MHC class I antigen [K06751]
  110563046: MHC class I antigen [K06751]
  110563052: MHC class I antigen [K06751]
  110543171: MHC class I antigen [K06751]
  110543428: MHC class I antigen [K06751]
  110544579: MHC class I antigen [K06751]
  132648276: MHC class I antigen [K06751]
  110543095: MHC class I antigen [K06751]
  110557135: MHC class I antigen [K06751]
  132648299: MHC class I antigen [K06751]
  Faslg (110556827): tumor necrosis factor ligand superfamily member 6 [K04389]
  Fas (110561521): tumor necrosis factor receptor superfamily member 6 isoform X1 [K04390]
  Prf1 (110555907): perforin-1 [K07818]
  110559569: granzyme B(G,H)-like [K01353; EC 3.4.21.79]
  110559571: granzyme B(G,H)-like [K01353; EC 3.4.21.79]
  110565882: granzyme C-like [K01353; EC 3.4.21.79]
  Tnf (110560136): LOW QUALITY PROTEIN: tumor necrosis factor [K03156]
  Il1a (110551396): interleukin-1 alpha [K04383]
  Il1b (110551400): interleukin-1 beta [K04519]

## Compounds on the reference map, across all species
Hydrogen peroxide; Nitric oxide; Superoxide

The pathway described above: Type I diabetes mellitus - Meriones unguiculatus (Mongolian gerbil)
KEGG pathway mun04940
Class: Human Diseases > Endocrine and metabolic disease

Type I diabetes mellitus is a disease that results from autoimmune destruction of the insulin-producing beta-cells. Certain beta-cell proteins act as autoantigens after being processed by antigen-presenting cell (APC), such as macrophages and dendritic cells, and presented in a complex with MHC-II molecules on the surface of the APC. Then immunogenic signals from APC activate CD4+ T cells, predominantly of the Th1 subset. Antigen-activated Th1 cells produce IL-2 and IFNgamma. They activate macrophages and cytotoxic CD8+ T cells, and these effector cells may kill islet beta-cells by one or both of two types of mechanisms: (1) direct interactions of antigen-specific cytotoxic T cells with a beta-cell autoantigen-MHC-I complex on the beta-cell, and (2) non-specific inflammatory mediators, such as free radicals/oxidants and cytokines (IL-1, TNFalpha, TNFbeta, IFNgamma). Type I diabetes is a polygenic disease. One of the principle determining genetic factors in diabetes incidence is the inheritance of mutant MHC-II alleles. Another plausible candidate gene is the insulin gene.

## Related pathways
  Apoptosis; T cell receptor signaling pathway
